Gluconeogenesis in Fictibacillus solisalsi

Class: Carbohydrate biosynthesis. Proteins placed by automatic annotation (unreviewed entries).

Member: glucose-6-phosphate isomerase (EC 5.3.1.9). Genes: pgi (SAMN04488137_2709, A0A1G9XDU7)
  alpha-D-glucose 6-phosphate = beta-D-fructose 6-phosphate [RHEA:11816]
Member: triose-phosphate isomerase (EC 5.3.1.1). Genes: tpiA (SAMN04488137_2997, A0A1G9XT90)
  D-glyceraldehyde 3-phosphate = dihydroxyacetone phosphate [RHEA:18585]
Member: phosphoenolpyruvate carboxykinase (ATP) (EC 4.1.1.49). Genes: pckA (SAMN04488137_2561, A0A1G9X4W8)
  oxaloacetate + ATP = phosphoenolpyruvate + ADP + CO2 [RHEA:18617]
Member: L-serine ammonia-lyase (EC 4.3.1.17). Genes: SAMN04488137_1181 (A0A1G9UVG8)
  L-serine = pyruvate + NH4(+) [RHEA:19169]
